# thromboxane biosynthetic pathway

Organism: Canis lupus familiaris
Source: Rat Genome Database Pathway Ontology annotations
Evidence codes: ISO sequence orthology

Those metabolic reactions involved in the synthesis of thromboxane - eicosanoid prostanoids essential for the homeostasis of the cardiovascular system.

Genes annotated directly (1):
- TBXAS1 (thromboxane A synthase 1): ISO PMID:22679221

Identifier: PW:0001533
Parent terms: is a thromboxane metabolic pathway; is a prostanoid biosynthetic pathway
